Receptor: NOTCH4
Organism: Ovis aries

Ligands in cell-cell communication lists:
- DLL4: listed by ConnectomeDB2025; inferred from the human pair; PMID 12814948, 16219802
- JAG1: listed by ConnectomeDB2025; inferred from the human pair; PMID 36044575